UDP-N-acetyl-alpha-D-glucosamine biosynthesis in Deinococcus indicus

Class: Nucleotide-sugar biosynthesis. Proteins placed by automatic annotation (unreviewed entries).

Sub-pathway: UDP-N-acetyl-alpha-D-glucosamine from N-acetyl-alpha-D-glucosamine 1-phosphate
Step 1 of 1: UDP-N-acetylglucosamine diphosphorylase (EC 2.7.7.23); glucosamine-1-phosphate N-acetyltransferase (EC 2.3.1.157). Genes: glmU (CBQ26_09425, A0A2D0A832)
  N-acetyl-alpha-D-glucosamine 1-phosphate + UTP + H(+) = UDP-N-acetyl-alpha-D-glucosamine + diphosphate [RHEA:13509]
  alpha-D-glucosamine 1-phosphate + acetyl-CoA = N-acetyl-alpha-D-glucosamine 1-phosphate + CoA + H(+) [RHEA:13725]
